# Porphyrin metabolism - Kwoniella botswanensis
KEGG pathway kbo00860
Organism: Kwoniella botswanensis (Eukaryotes > Fungi > Basidiomycetes > Tremellomycetes)
Derived from the reference map by orthology, which does not show that the pathway is active here.
Only part of this genome's gene assignments is listed here.
Class: Metabolism > Metabolism of cofactors and vitamins

Porphyrins are a group of chemical compounds with the backbone ring structure consisting of four linked pyrrole units. Metal complexes of porphyrins, as well as those of corrinoids with the one-carbon shorter ring structure, play important biological roles. They include iron-containing heme, magnesium-containing chlorophyll, nickel-containing coenzyme F430 and cobalt-containing cobamide (such as vitamin B12 coenzyme) as shown in this map.

## Reactions
* Precorrin 2 => Sirohydrochlorin. Precorrin 2 + NAD+ <=> Sirohydrochlorin + NADH + H+ (R03947, EC 1.3.1.76). Catalysed by precorrin-2 dehydrogenase / sirohydrochlorin ferrochelatase: L199_001975 (90012962).
* L-Glutamate => L-Glutamyl-tRNA(Glu). tRNA(Glu) + L-Glutamate + ATP <=> L-Glutamyl-tRNA(Glu) + Diphosphate + AMP (R05578, EC 6.1.1.17). Catalysed by glutamyl-tRNA synthetase: L199_000719 (90011706), L199_001931 (90012918).
* 5-Aminolevulinate => Porphobilinogen. 2 5-Aminolevulinate <=> Porphobilinogen + 2 H2O (R00036, EC 4.2.1.24). Catalysed by porphobilinogen synthase: L199_005730 (90016714).
* Uroporphyrinogen III => Coproporphyrinogen III. Uroporphyrinogen III <=> Coproporphyrinogen III + 4 CO2 (R03197, EC 4.1.1.37). Catalysed by uroporphyrinogen decarboxylase: L199_008643 (90019627).
* Glycine => 5-Aminolevulinate. Succinyl-CoA + Glycine <=> 5-Aminolevulinate + CoA + CO2 (R00830, EC 2.3.1.37). Catalysed by 5-aminolevulinate synthase: L199_008080 (90019064).
* Sirohydrochlorin => Siroheme. Siroheme + 2 H+ <=> Fe2+ + Sirohydrochlorin (R02864, EC 4.99.1.4). Catalysed by precorrin-2 dehydrogenase / sirohydrochlorin ferrochelatase: L199_001975.
* Uroporphyrinogen I => Coproporphyrinogen I. Uroporphyrinogen I <=> Coproporphyrinogen I + 4 CO2 (R04972, EC 4.1.1.37). Catalysed by uroporphyrinogen decarboxylase: L199_008643.

## Modules complete in this genome
* Heme biosynthesis, animals and fungi, glycine => heme (M00868)
